EMBL GEMs Deinococcus marmoris DSM 12784: Amino acids and related molecules
Organism: Deinococcus marmoris DSM 12784
9 reactions and 7 genes.
The model file names no subsystems; reactions are grouped by the subsystem or pathway that their identifiers have in BiGG, VMH, KEGG or MetaCyc, so a group may be only a fragment of its pathway.

1. Arginase, EC 3.5.3.1
   L-Arginine + H2O -> Urea + L Ornithine  (cytosol)
   Genes: WP_029482168.1

2. Ornithine carbamoyltransferase, EC 2.1.3.3
   Carbamoyl phosphate + L Ornithine <-> L-Citrulline + H+ + Phosphate  (cytosol)
   Genes: WP_029481862.1

3. D alanyl aminopeptidase, EC 3.4.13.22
   D-Alanyl-D-alanine + H2O -> 2 D-Alanine  (extracellular space)
   Genes: WP_029481381.1

4. Gamma glutamyltransferase, EC 3.4.19, 3.4.19.13
   Reduced glutathione + H2O <-> Cys-Gly + L-Glutamate  (extracellular space)
   Genes: WP_081845862.1

5. Imidazolonepropionase, EC 3.5.2, 3.5.2.7
   H2O + 4-Imidazolone-5-propanoate -> N-Formimidoyl-L-glutamate  (cytosol)
   Genes: WP_029481763.1

6. Formimidoylglutamase, EC 3.5.3.8
   H2O + N-Formimidoyl-L-glutamate -> L-Glutamate + Formamide  (cytosol)

7. Methylmalonate semialdehyde dehydrogenase  acylating
   Coenzyme A + Nicotinamide adenine dinucleotide + S Methylmalonate semialdehyde -> CO2 + Nicotinamide adenine dinucleotide - reduced + Propanoyl-CoA  (cytosol)

8. Phosphoribosyl AMP cyclohydrolase, EC 3.5.4.19
   H+ + H2O + 1-(5-Phosphoribosyl)-AMP -> 1-(5-Phosphoribosyl)-5-[(5-phosphoribosylamino)methylideneamino]imidazole-4-carboxamide  (cytosol)
   Genes: WP_029481137.1

9. Tryptophanase  L cysteine, EC 4.4.1.1, 4.4.1.28, 4.4.1.8
   L-Cysteine + H2O -> H+ + Hydrogen sulfide + Ammonium + Pyruvate  (cytosol)
   Genes: WP_029482662.1